Organism: Anaerosporobacter mobilis DSM 15930. Proteins placed by automatic annotation (unreviewed entries).

Sub-pathway: L-cysteine from L-serine
Step 1 of 2: serine O-acetyltransferase (EC 2.3.1.30). Genes: SAMN02746066_02280 (A0A1M7JHH5)
  L-serine + acetyl-CoA = O-acetyl-L-serine + CoA [RHEA:24560]
Step 2 of 2: cysteine synthase (EC 2.5.1.47). Genes: SAMN02746066_03205 (A0A1M7LFP3)
  O-acetyl-L-serine + hydrogen sulfide = L-cysteine + acetate [RHEA:14829]

Pathway: L-cysteine biosynthesis (amino-acid biosynthesis) in Anaerosporobacter mobilis DSM 15930.
